Organism: Sphingomonas gellani. Proteins placed by automatic annotation (unreviewed entries).

Member: D-alanine--D-alanine ligase (EC 6.3.2.4). Genes: ddl (SAMN05192583_2515, A0A1H8FPE7)
  2 D-alanine + ATP = D-alanyl-D-alanine + ADP + phosphate + H(+) [RHEA:11224]
Member: UDP-N-acetylmuramate dehydrogenase (EC 1.3.1.98). Genes: murB (SAMN05192583_2516, A0A1H8FPH6), murB (SAMN05192583_3272, A0A1H8ICQ4)
  UDP-N-acetyl-alpha-D-muramate + NADP(+) = UDP-N-acetyl-3-O-(1-carboxyvinyl)-alpha-D-glucosamine + NADPH + H(+) [RHEA:12248]
Member: glutamate racemase (EC 5.1.1.3). Genes: murI (SAMN05192583_3605, A0A1H8JKF3)
  L-glutamate = D-glutamate [RHEA:12813]
Member: UDP-N-acetylmuramoyl-L-alanine--D-glutamate ligase (EC 6.3.2.9). Genes: murD (SAMN05192583_2520, A0A1H8FQ36)
  UDP-N-acetyl-alpha-D-muramoyl-L-alanine + D-glutamate + ATP = UDP-N-acetyl-alpha-D-muramoyl-L-alanyl-D-glutamate + ADP + phosphate + H(+) [RHEA:16429]
Member: UDP-N-acetylglucosamine 1-carboxyvinyltransferase (EC 2.5.1.7). Genes: murA (SAMN05192583_1528, A0A1H8CB20)
  phosphoenolpyruvate + UDP-N-acetyl-alpha-D-glucosamine = UDP-N-acetyl-3-O-(1-carboxyvinyl)-alpha-D-glucosamine + phosphate [RHEA:18681]
Member: UDP-N-acetylmuramate--L-alanine ligase (EC 6.3.2.8). Genes: murC (SAMN05192583_2517, A0A1H8FQY3)
  UDP-N-acetyl-alpha-D-muramate + L-alanine + ATP = UDP-N-acetyl-alpha-D-muramoyl-L-alanine + ADP + phosphate + H(+) [RHEA:23372]
Member: UDP-N-acetylmuramoyl-L-alanyl-D-glutamate--2,6-diaminopimelate ligase (EC 6.3.2.13). Genes: murE (SAMN05192583_2524, A0A1H8FRN3)
  UDP-N-acetyl-alpha-D-muramoyl-L-alanyl-D-glutamate + meso-2,6-diaminopimelate + ATP = UDP-N-acetyl-alpha-D-muramoyl-L-alanyl-gamma-D-glutamyl-meso-2,6-diaminopimelate + ADP + phosphate + H(+) [RHEA:23676]
Member: peptidoglycan glycosyltransferase (EC 2.4.99.28). Genes: mtgA (SAMN05192583_0210, A0A1H7YCG2), mrdB (SAMN05192583_0617, A0A1H7ZDT9), SAMN05192583_0921 (A0A1H8AK14), SAMN05192583_1800 (A0A1H8CY35), SAMN05192583_3044 (A0A1H8HGY7), SAMN05192583_3591 (A0A1H8JG45)
  [GlcNAc-(1->4)-Mur2Ac(oyl-L-Ala-gamma-D-Glu-L-Lys-D-Ala-D-Ala)](n)-di-trans,octa-cis-undecaprenyl diphosphate + beta-D-GlcNAc-(1->4)-Mur2Ac(oyl-L-Ala-gamma-D-Glu-L-Lys-D-Ala-D-Ala)-di-trans,octa-cis-undecaprenyl diphosphate = [GlcNAc-(1->4)-Mur2Ac(oyl-L-Ala-gamma-D-Glu-L-Lys-D-Ala-D-Ala)](n+1)-di-trans,octa-cis-undecaprenyl diphosphate + di-trans,octa-cis-undecaprenyl diphosphate + H(+) [RHEA:23708]
Member: UDP-N-acetylmuramoyl-tripeptide--D-alanyl-D-alanine ligase (EC 6.3.2.10). Genes: murF (SAMN05192583_2522, A0A1H8FPS5)
  D-alanyl-D-alanine + UDP-N-acetyl-alpha-D-muramoyl-L-alanyl-gamma-D-glutamyl-meso-2,6-diaminopimelate + ATP = UDP-N-acetyl-alpha-D-muramoyl-L-alanyl-gamma-D-glutamyl-meso-2,6-diaminopimeloyl-D-alanyl-D-alanine + ADP + phosphate + H(+) [RHEA:28374]
Member: phospho-N-acetylmuramoyl-pentapeptide-transferase (EC 2.7.8.13). Genes: mraY (SAMN05192583_2521, A0A1H8FPN5)
  UDP-N-acetyl-alpha-D-muramoyl-L-alanyl-gamma-D-glutamyl-meso-2,6-diaminopimeloyl-D-alanyl-D-alanine + di-trans,octa-cis-undecaprenyl phosphate = di-trans,octa-cis-undecaprenyl diphospho-N-acetyl-alpha-D-muramoyl-L-alanyl-D-glutamyl-meso-2,6-diaminopimeloyl-D-alanyl-D-alanine + UMP [RHEA:28386]
Member: undecaprenyldiphospho-muramoylpentapeptide beta-N-acetylglucosaminyltransferase (EC 2.4.1.227). Genes: murG (SAMN05192583_2518, A0A1H8FPB0)
  di-trans,octa-cis-undecaprenyl diphospho-N-acetyl-alpha-D-muramoyl-L-alanyl-D-glutamyl-meso-2,6-diaminopimeloyl-D-alanyl-D-alanine + UDP-N-acetyl-alpha-D-glucosamine = di-trans,octa-cis-undecaprenyl diphospho-[N-acetyl-alpha-D-glucosaminyl-(1->4)]-N-acetyl-alpha-D-muramoyl-L-alanyl-D-glutamyl-meso-2,6-diaminopimeloyl-D-alanyl-D-alanine + UDP + H(+) [RHEA:31227]
Other members. Genes: murJ (SAMN05192583_0030, A0A1H7XZY7), SAMN05192583_0282 (A0A1H7YIT7), SAMN05192583_0316 (A0A1H7YNR6), SAMN05192583_0435 (A0A1H7YW73), SAMN05192583_0786 (A0A1H7ZPK3), SAMN05192583_2469 (A0A1H8FJX2)

Pathway: peptidoglycan biosynthesis (cell wall biogenesis) in Sphingomonas gellani.
